A KEGG organism pathway
Organism: Roseomonas gilardii (Prokaryotes > Bacteria > Alphaproteobacteria > Roseomonas)
Projected from a reference pathway through KEGG orthologs, so not all of it need apply to this organism.

Reactions
  3-[(3aS,4S,5R,7aS)-5-Hydroxy-7a-methyl-1-oxooctahydro-1H-inden-4-yl]-3-oxopropanoyl-CoA => Acetyl-CoA + (3aS,4S,5R,7aS)-5-Hydroxy-7a-methyl-1-oxooctahydro-1H-indene-4-carboxyl-CoA. 3-[(3aS,4S,5R,7aS)-5-Hydroxy-7a-methyl-1-oxooctahydro-1H-inden-4-yl]-3-oxopropanoyl-CoA + CoA <=> (3aS,4S,5R,7aS)-5-Hydroxy-7a-methyl-1-oxooctahydro-1H-indene-4-carboxyl-CoA + Acetyl-CoA (R13479, EC 2.3.1.16). Catalysed by acetyl-CoA acyltransferase: RGI145_00225, RGI145_00960.
  9-Carboxy-6-methyl-3,7-dioxononanoyl-CoA => Acetyl-CoA + 7-Carboxy-4-methyl-5-oxoheptanoyl-CoA. 9-Carboxy-6-methyl-3,7-dioxononanoyl-CoA + CoA <=> 7-Carboxy-4-methyl-5-oxoheptanoyl-CoA + Acetyl-CoA (R13483, EC 2.3.1.16). Catalysed by acetyl-CoA acyltransferase: RGI145_00225, RGI145_00960.
  3,24-Dioxocholest-4-en-26-oyl-CoA => Propanoyl-CoA + 3-Oxochol-4-en-24-oyl-CoA. 3,24-Dioxocholest-4-en-26-oyl-CoA + CoA <=> 3-Oxochol-4-en-24-oyl-CoA + Propanoyl-CoA (R13467, EC 2.3.1.16). Catalysed by acetyl-CoA acyltransferase: RGI145_00225, RGI145_00960.
  3,22-Dioxochol-4-en-24-oyl-CoA => Acetyl-CoA + 3-Oxopregnene-20-carboxyl-CoA. 3,22-Dioxochol-4-en-24-oyl-CoA + CoA <=> 3-Oxopregnene-20-carboxyl-CoA + Acetyl-CoA (R13471, EC 2.3.1.16). Catalysed by acetyl-CoA acyltransferase: RGI145_00225, RGI145_00960.

The pathway described above: Steroid degradation - Roseomonas gilardii
KEGG pathway rgi00984
Class: Metabolism > Xenobiotics biodegradation and metabolism
